Pathway: Glycerolipid metabolism - Morus notabilis
KEGG pathway mnt00561
Organism: Morus notabilis (Eukaryotes > Plants > Eudicots > Mulberry family)
Projected from a reference pathway through KEGG orthologs, so not all of it need apply to this organism.
Only part of this genome's gene assignments is listed here.
Class: Metabolism > Lipid metabolism

[Triacylglycerol biosynthesis (module M00089, complete in this genome)]
1) sn-Glycerol 3-phosphate => 1-Acyl-sn-glycerol 3-phosphate. sn-Glycerol 3-phosphate + Acyl-CoA <=> 1-Acyl-sn-glycerol 3-phosphate + CoA (R00851, EC 2.3.1.15). Catalysed by glycerol-3-phosphate O-acyltransferase: 21387145; glycerol-3-phosphate O-acyltransferase 3/4: 21397521; glycerol-3-phosphate acyltransferase: 21395623, 21398684, 21401727, 21404249, 21408047.
2) 1-Acyl-sn-glycerol 3-phosphate => Phosphatidate. Phosphatidate + CoA <=> 1-Acyl-sn-glycerol 3-phosphate + Acyl-CoA (R02241, EC 2.3.1.51). Catalysed by 1-acyl-sn-glycerol-3-phosphate acyltransferase: 21408608; lysocardiolipin and lysophospholipid acyltransferase: 21404082, 21409585; lysophospholipid acyltransferase: 21393870; lysophosphatidic acid acyltransferase / lysophosphatidylinositol acyltransferase: 112092696, 21392669; TAG lipase / steryl ester hydrolase / phospholipase A2 / LPA acyltransferase: 21398622.
3) Phosphatidate => 1,2-Diacyl-sn-glycerol. Phosphatidate + H2O <=> 1,2-Diacyl-sn-glycerol + Orthophosphate (R02239, EC 3.1.3.4). Catalysed by phosphatidate phosphatase LPIN: 112095243, 21389190, 21412516; diacylglycerol diphosphate phosphatase / phosphatidate phosphatase: 21400334, 21400335, 21409713.
4) 1,2-Diacyl-sn-glycerol => Triacylglycerol. Triacylglycerol + CoA <=> 1,2-Diacyl-sn-glycerol + Acyl-CoA (R02251, EC 2.3.1.20). Catalysed by diacylglycerol O-acyltransferase 1: 21409930; diacylglycerol O-acyltransferase 2, plant: 21390460; diacylglycerol O-acyltransferase 3, plant: 21408794; diacylglycerol/phytol O-acyltransferase: 21392077, 21393539.

[Acylglycerol degradation (module M00098, complete in this genome)]
1) Triacylglycerol => 1,2-Diacyl-sn-glycerol. Triacylglycerol + H2O <=> 1,2-Diacyl-sn-glycerol + Fatty acid (R02250, EC 3.1.1.3). Catalysed by TAG lipase / steryl ester hydrolase / phospholipase A2 / LPA acyltransferase: 21398622.
2) 1,2-Diacyl-sn-glycerol => 1-Acylglycerol. 1,2-Diacyl-sn-glycerol + H2O <=> 1-Acylglycerol + Fatty acid (R02687, EC 3.1.1.3). Catalysed by TAG lipase / steryl ester hydrolase / phospholipase A2 / LPA acyltransferase: 21398622.
3) 1-Acylglycerol => Glycerol. 1-Acylglycerol + H2O <=> Glycerol + Fatty acid (R01351, EC 3.1.1.23). Catalysed by acylglycerol lipase: 21386035, 21387798.

[Sulfoquinovosyldiacylglycerol (SQDG) biosynthesis, glucose-1P => SQDG (module M01048, complete in this genome)]
1) D-Glucose 1-phosphate => UDP-glucose. UTP + D-Glucose 1-phosphate <=> Diphosphate + UDP-glucose (R00289, EC 2.7.7.9). Catalysed by UTP---glucose-1-phosphate uridylyltransferase: 21393212.
2) UDP-glucose => UDP-6-sulfoquinovose. UDP-glucose + Sulfite <=> UDP-6-sulfoquinovose + H2O (R05775, EC 3.13.1.1). Catalysed by UDP-sulfoquinovose synthase: 21402435.
3) UDP-6-sulfoquinovose + 1,2-Diacyl-sn-glycerol => Sulfoquinovosyldiacylglycerol. UDP-6-sulfoquinovose + 1,2-Diacyl-sn-glycerol <=> Sulfoquinovosyldiacylglycerol + UDP (R06867). Catalysed by sulfoquinovosyltransferase: 21406349.

[Further reactions]
- sn-Glycerol 3-phosphate => Glycerol. sn-Glycerol 3-phosphate + H2O <=> Glycerol + Orthophosphate (R00841, EC 3.1.3.21). Catalysed by (DL)-glycerol-3-phosphatase: 21396038.
- Glycerol => sn-Glycerol 3-phosphate. ATP + Glycerol <=> ADP + sn-Glycerol 3-phosphate (R00847, EC 2.7.1.30). Catalysed by glycerol kinase: 21408418.
- 1,2-Diacyl-sn-glycerol => Phosphatidate. ATP + 1,2-Diacyl-sn-glycerol <=> ADP + Phosphatidate (R02240, EC 2.7.1.107). Catalysed by diacylglycerol kinase (ATP): 21389556, 21401675, 21405025, 21407694.
- 1,2-Diacyl-3-beta-D-galactosyl-sn-glycerol => Digalactosyl-diacylglycerol. 1,2-Diacyl-3-beta-D-galactosyl-sn-glycerol + UDP-alpha-D-galactose <=> Digalactosyl-diacylglycerol + UDP (R04469, EC 2.4.1.241). Catalysed by digalactosyldiacylglycerol synthase: 21399473, 21399960.
- Digalactosyl-diacylglycerol => 1,2-Diacyl-3-beta-D-galactosyl-sn-glycerol. Digalactosyl-diacylglycerol + H2O <=> 1,2-Diacyl-3-beta-D-galactosyl-sn-glycerol + D-Galactose (R04470, EC 3.2.1.22). Catalysed by alpha-galactosidase: 21387791, 21394497, 21395362, 21405832.
- 1,2-Diacyl-3-beta-D-galactosyl-sn-glycerol => 1,2-Diacyl-3-O-[beta-D-galactosyl-(1->6)-beta-D-galactosyl]-sn-glycerol. 2 1,2-Diacyl-3-beta-D-galactosyl-sn-glycerol <=> 1,2-Diacyl-3-O-[beta-D-galactosyl-(1->6)-beta-D-galactosyl]-sn-glycerol + 1,2-Diacyl-sn-glycerol (R04472, EC 2.4.1.184). Catalysed by galactolipid galactosyltransferase: 21389414.
- 1,2-Diacyl-sn-glycerol => 1,2-Diacyl-3-beta-D-galactosyl-sn-glycerol. UDP-alpha-D-galactose + 1,2-Diacyl-sn-glycerol <=> UDP + 1,2-Diacyl-3-beta-D-galactosyl-sn-glycerol (R02691, EC 2.4.1.46). Catalysed by 1,2-diacylglycerol 3-beta-galactosyltransferase: 21396532, 21407637.
- 1,2-Diacyl-sn-glycerol => Triacylglycerol. Phospholipid + 1,2-Diacyl-sn-glycerol <=> Lysophospholipid + Triacylglycerol (R05333, EC 2.3.1.158). Catalysed by phospholipid:diacylglycerol acyltransferase: 21396621, 21397235, 21409968.
- D-Glyceraldehyde <=> D-Glycerate. D-Glyceraldehyde + NAD+ + H2O <=> D-Glycerate + NADH + H+ (R01752, EC 1.2.1.3). Catalysed by aldehyde dehydrogenase (NAD+): 21387703, 21391306, 21396538, 21398109, 21398387, 21409433, 21410404; aldehyde dehydrogenase family 7 member A1: 21410030.
- D-Glycerate => 3-Phospho-D-glycerate. ATP + D-Glycerate <=> ADP + 3-Phospho-D-glycerate (R01514, EC 2.7.1.31). Catalysed by D-glycerate 3-kinase: 21402400.
- Glycerol <=> D-Glyceraldehyde. Glycerol + NADP+ <=> D-Glyceraldehyde + NADPH + H+ (R01041, EC 1.1.1.2). Catalysed by alcohol dehydrogenase (NADP+): 112090924, 21399995, 21399999, 21400001, 21400003.

[Modules complete in this genome]
- Acylglycerol degradation (M00098)
- Triacylglycerol biosynthesis (M00089)
- Sulfoquinovosyldiacylglycerol (SQDG) biosynthesis, glucose-1P => SQDG (M01048)
